Organism: Spirodela polyrhiza
Source: MapMan bin assignment (PLAZA 5.0)

Subgroup 1 (1):
Spipo5G0057100

Subgroup 2 (1):
Spipo11G0063500

Subgroup 3 (1):
Spipo12G0014800

Subgroup 4 (1):
Spipo9G0056900

Subgroup 5 (1):
Spipo3G0052400

Subgroup 6 (1):
Spipo12G0038700

Subgroup 7 (1):
Spipo4G0101700

Subgroup 8 (2):
Spipo21G0030700 Spipo13G0000600

Subgroup 9 (1):
Spipo4G0096400

Subgroup 10 (2):
Spipo29G0006000, Spipo3G0022100

Subgroup 11 (5):
Spipo1G0044700 Spipo1G0048500 Spipo2G0063100 Spipo5G0005300 Spipo9G0007500

Subgroup 12 (1):
Spipo12G0048300

Subgroup 13 (1):
Spipo10G0019700

Subgroup 14 (1):
Spipo22G0011800

Subgroup 15 (1):
Spipo9G0047800

Subgroup 16 (1):
Spipo19G0011800

Subgroup 17 (2):
Spipo0G0053100, Spipo2G0111300

Subgroup 18 (1):
Spipo6G0013100

Subgroup 19 (1):
Spipo3G0096900

Subgroup 20 (1):
Spipo4G0029900

Subgroup 21 (1):
Spipo0G0021700

Subgroup 22 (1):
Spipo0G0034900

Subgroup 23 (1):
Spipo3G0015100

Subgroup 24 (1):
Spipo32G0004400

Subgroup 25 (1):
Spipo27G0020800

Subgroup 26 (1):
Spipo13G0020500

Subgroup 27 (1):
Spipo15G0007000

Subgroup 28 (1):
Spipo1G0022800

Subgroup 29 (1):
Spipo21G0008200

Subgroup 30 (1):
Spipo5G0078000

Subgroup 31 (1):
Spipo21G0010800

Subgroup 32 (1):
Spipo5G0067000

Subgroup 33 (1):
Spipo2G0059800

Subgroup 34 (1):
Spipo13G0019900

Subgroup 35 (1):
Spipo8G0016800

Subgroup 36 (1):
Spipo0G0080500

Subgroup 37 (1):
Spipo15G0007600

Subgroup 38 (1):
Spipo2G0019700

Subgroup 39 (1):
Spipo21G0004300

Subgroup 40 (1):
Spipo1G0054900

Subgroup 41 (1):
Spipo1G0089800

Subgroup 42 (1):
Spipo1G0104100

Subgroup 43 (1):
Spipo11G0000100

Subgroup 44 (1):
Spipo13G0000600

Subgroup 45 (1):
Spipo21G0028800

Subgroup 46 (1):
Spipo0G0141000

Subgroup 47 (1):
Spipo7G0022800

Subgroup 48 (1):
Spipo28G0018900

Subgroup 49 (1):
Spipo3G0076500

Subgroup 50 (1):
Spipo4G0024600

Subgroup 51 (1):
Spipo15G0025900

Subgroup 52 (1):
Spipo2G0013200

MapMan bin: RNA processing > organelle machinery > RNA modification > C-to-U RNA editing > PPR-type RNA editing factor activities
Identifier: 16.11.3.3.4
Parent bin: RNA processing > organelle machinery > RNA modification > C-to-U RNA editing
Child terms with annotated genes: RNA processing > organelle machinery > RNA modification > C-to-U RNA editing > PPR-type RNA editing factor activities > RNA editing factor (SLO1) (1); RNA processing > organelle machinery > RNA modification > C-to-U RNA editing > PPR-type RNA editing factor activities > RNA editing factor (MEF12) (1); RNA processing > organelle machinery > RNA modification > C-to-U RNA editing > PPR-type RNA editing factor activities > RNA editing factor (MEF13) (1); RNA processing > organelle machinery > RNA modification > C-to-U RNA editing > PPR-type RNA editing factor activities > RNA editing factor (MEF14) (1); RNA processing > organelle machinery > RNA modification > C-to-U RNA editing > PPR-type RNA editing factor activities > RNA editing factor (MEF18) (1); RNA processing > organelle machinery > RNA modification > C-to-U RNA editing > PPR-type RNA editing factor activities > RNA editing factor (MEF19) (1); RNA processing > organelle machinery > RNA modification > C-to-U RNA editing > PPR-type RNA editing factor activities > RNA editing factor (MEF20) (1); RNA processing > organelle machinery > RNA modification > C-to-U RNA editing > PPR-type RNA editing factor activities > RNA editing factor (DYW2) (2); RNA processing > organelle machinery > RNA modification > C-to-U RNA editing > PPR-type RNA editing factor activities > RNA editing factor (SLO2) (1); RNA processing > organelle machinery > RNA modification > C-to-U RNA editing > PPR-type RNA editing factor activities > RNA editing factor (POCO) (2); RNA processing > organelle machinery > RNA modification > C-to-U RNA editing > PPR-type RNA editing factor activities > RNA editing factor (MEF37) (5); RNA processing > organelle machinery > RNA modification > C-to-U RNA editing > PPR-type RNA editing factor activities > RNA editing factor (MEF29) (1); RNA processing > organelle machinery > RNA modification > C-to-U RNA editing > PPR-type RNA editing factor activities > RNA editing factor (REME1) (1); RNA processing > organelle machinery > RNA modification > C-to-U RNA editing > PPR-type RNA editing factor activities > RNA editing factor (REME2/PGL1) (1); RNA processing > organelle machinery > RNA modification > C-to-U RNA editing > PPR-type RNA editing factor activities > RNA editing factor (OTP72) (1); RNA processing > organelle machinery > RNA modification > C-to-U RNA editing > PPR-type RNA editing factor activities > RNA editing factor (OTP71) (1); RNA processing > organelle machinery > RNA modification > C-to-U RNA editing > PPR-type RNA editing factor activities > RNA editing factor (OTP87) (2); RNA processing > organelle machinery > RNA modification > C-to-U RNA editing > PPR-type RNA editing factor activities > RNA editing factor (MEF32) (1); RNA processing > organelle machinery > RNA modification > C-to-U RNA editing > PPR-type RNA editing factor activities > RNA editing factor (MEF1) (1); RNA processing > organelle machinery > RNA modification > C-to-U RNA editing > PPR-type RNA editing factor activities > RNA editing factor (MEF25) (1); RNA processing > organelle machinery > RNA modification > C-to-U RNA editing > PPR-type RNA editing factor activities > RNA editing factor (SLG1) (1); RNA processing > organelle machinery > RNA modification > C-to-U RNA editing > PPR-type RNA editing factor activities > RNA editing factor (DYW7) (1); RNA processing > organelle machinery > RNA modification > C-to-U RNA editing > PPR-type RNA editing factor activities > RNA editing factor (MEF26) (1); RNA processing > organelle machinery > RNA modification > C-to-U RNA editing > PPR-type RNA editing factor activities > RNA editing factor (DEK36) (1); RNA processing > organelle machinery > RNA modification > C-to-U RNA editing > PPR-type RNA editing factor activities > RNA editing factor (GRS1/EMP9) (1); RNA processing > organelle machinery > RNA modification > C-to-U RNA editing > PPR-type RNA editing factor activities > RNA editing factor (SLO4) (1); RNA processing > organelle machinery > RNA modification > C-to-U RNA editing > PPR-type RNA editing factor activities > RNA editing factor (SEL1/PDM1) (1); RNA processing > organelle machinery > RNA modification > C-to-U RNA editing > PPR-type RNA editing factor activities > RNA editing factor (MEF3) (1); RNA processing > organelle machinery > RNA modification > C-to-U RNA editing > PPR-type RNA editing factor activities > RNA editing factor (ECB2/VAC1) (1); RNA processing > organelle machinery > RNA modification > C-to-U RNA editing > PPR-type RNA editing factor activities > RNA editing factor (AEF1) (1); RNA processing > organelle machinery > RNA modification > C-to-U RNA editing > PPR-type RNA editing factor activities > RNA editing factor (CRR21) (1); RNA processing > organelle machinery > RNA modification > C-to-U RNA editing > PPR-type RNA editing factor activities > RNA editing factor (CRR22) (1); RNA processing > organelle machinery > RNA modification > C-to-U RNA editing > PPR-type RNA editing factor activities > RNA editing factor (CRR28) (1); RNA processing > organelle machinery > RNA modification > C-to-U RNA editing > PPR-type RNA editing factor activities > RNA editing factor (ELI1) (1); RNA processing > organelle machinery > RNA modification > C-to-U RNA editing > PPR-type RNA editing factor activities > RNA editing factor (OTP84) (1); RNA processing > organelle machinery > RNA modification > C-to-U RNA editing > PPR-type RNA editing factor activities > RNA editing factor (MEF7) (1); RNA processing > organelle machinery > RNA modification > C-to-U RNA editing > PPR-type RNA editing factor activities > RNA editing factor (OTP85) (1); RNA processing > organelle machinery > RNA modification > C-to-U RNA editing > PPR-type RNA editing factor activities > RNA editing factor (OTP86) (1); RNA processing > organelle machinery > RNA modification > C-to-U RNA editing > PPR-type RNA editing factor activities > RNA editing factor (OTP82) (1); RNA processing > organelle machinery > RNA modification > C-to-U RNA editing > PPR-type RNA editing factor activities > RNA editing factor (LPA66) (1); RNA processing > organelle machinery > RNA modification > C-to-U RNA editing > PPR-type RNA editing factor activities > RNA editing factor (CRR4) (1); RNA processing > organelle machinery > RNA modification > C-to-U RNA editing > PPR-type RNA editing factor activities > RNA editing factor (OTP90) (1); RNA processing > organelle machinery > RNA modification > C-to-U RNA editing > PPR-type RNA editing factor activities > RNA editing factor (PPME) (1); RNA processing > organelle machinery > RNA modification > C-to-U RNA editing > PPR-type RNA editing factor activities > RNA editing factor (MEF8-group) (1); RNA processing > organelle machinery > RNA modification > C-to-U RNA editing > PPR-type RNA editing factor activities > RNA editing factor (PDM2) (1); RNA processing > organelle machinery > RNA modification > C-to-U RNA editing > PPR-type RNA editing factor activities > RNA editing factor (CWM1) (1); RNA processing > organelle machinery > RNA modification > C-to-U RNA editing > PPR-type RNA editing factor activities > RNA editing factor (CRR2) (1); RNA processing > organelle machinery > RNA modification > C-to-U RNA editing > PPR-type RNA editing factor activities > RNA editing factor (COD1) (1); RNA processing > organelle machinery > RNA modification > C-to-U RNA editing > PPR-type RNA editing factor activities > RNA editing factor (PGN) (1); RNA processing > organelle machinery > RNA modification > C-to-U RNA editing > PPR-type RNA editing factor activities > RNA editing factor (MEF9) (1); RNA processing > organelle machinery > RNA modification > C-to-U RNA editing > PPR-type RNA editing factor activities > RNA editing factor (MEF10) (1); RNA processing > organelle machinery > RNA modification > C-to-U RNA editing > PPR-type RNA editing factor activities > RNA editing factor (MEF11) (1)
